DUMP biosynthesis in Candidatus Hydrogenisulfobacillus filiaventi

Class: Pyrimidine metabolism. Proteins placed by automatic annotation (unreviewed entries).

Sub-pathway: dUMP from dCTP (dUTP route)
Step 1 of 2: dCTP deaminase (EC 3.5.4.13). Genes: dcd (R50_0489, A0A6F8ZE15)
  dCTP + H2O + H(+) = dUTP + NH4(+) [RHEA:22680]
